# LOC_Os05g28350 targets (part 5 of 7)

Organism: Oryza sativa Japonica Group
Source: PlantRegMap

Genes with the motif in their promoter, continued:
LOC_Os06g51380 LOC_Os06g51390 LOC_Os06g51400 LOC_Os06g51420 LOC_Os06g51500 LOC_Os06g51530 LOC_Os06g51540 LOC_Os07g01114 LOC_Os07g01130 LOC_Os07g01180 LOC_Os07g01190 LOC_Os07g01290 LOC_Os07g01320 LOC_Os07g01330 LOC_Os07g01350 LOC_Os07g01380 LOC_Os07g01550 LOC_Os07g01570 LOC_Os07g01600 LOC_Os07g01610 LOC_Os07g01690 LOC_Os07g01730 LOC_Os07g01760 LOC_Os07g01850 LOC_Os07g01870
LOC_Os07g01880 LOC_Os07g01920 LOC_Os07g01930 LOC_Os07g01950 LOC_Os07g02030 LOC_Os07g02050 LOC_Os07g02070 LOC_Os07g02080 LOC_Os07g02110 LOC_Os07g02120 LOC_Os07g02180 LOC_Os07g02240 LOC_Os07g02280 LOC_Os07g02300 LOC_Os07g02410 LOC_Os07g02420 LOC_Os07g02470 LOC_Os07g02490 LOC_Os07g02740 LOC_Os07g02760 LOC_Os07g02910 LOC_Os07g02950 LOC_Os07g02960 LOC_Os07g03070 LOC_Os07g03080
LOC_Os07g03090 LOC_Os07g03110 LOC_Os07g03130 LOC_Os07g03160 LOC_Os07g03190 LOC_Os07g03200 LOC_Os07g03230 LOC_Os07g03250 LOC_Os07g03260 LOC_Os07g03270 LOC_Os07g03409 LOC_Os07g03499 LOC_Os07g03600 LOC_Os07g03640 LOC_Os07g03690 LOC_Os07g03740 LOC_Os07g03760 LOC_Os07g03780 LOC_Os07g03849 LOC_Os07g03980 LOC_Os07g04000 LOC_Os07g04200 LOC_Os07g04280 LOC_Os07g04310 LOC_Os07g04460
LOC_Os07g04490 LOC_Os07g04500 LOC_Os07g04510 LOC_Os07g04520 LOC_Os07g04530 LOC_Os07g04540 LOC_Os07g04550 LOC_Os07g04580 LOC_Os07g04660 LOC_Os07g04720 LOC_Os07g04730 LOC_Os07g04800 LOC_Os07g04830 LOC_Os07g04850 LOC_Os07g04860 LOC_Os07g04880 LOC_Os07g04970 LOC_Os07g05020 LOC_Os07g05050 LOC_Os07g05110 LOC_Os07g05120 LOC_Os07g05150 LOC_Os07g05180 LOC_Os07g05270 LOC_Os07g05290
LOC_Os07g05310 LOC_Os07g05320 LOC_Os07g05440 LOC_Os07g05450 LOC_Os07g05460 LOC_Os07g05560 LOC_Os07g05580 LOC_Os07g05620 LOC_Os07g05650 LOC_Os07g05670 LOC_Os07g05680 LOC_Os07g05690 LOC_Os07g05700 LOC_Os07g05710 LOC_Os07g05800 LOC_Os07g05900 LOC_Os07g05920 LOC_Os07g05930 LOC_Os07g06060 LOC_Os07g06080 LOC_Os07g06175 LOC_Os07g06240 LOC_Os07g06440 LOC_Os07g06450 LOC_Os07g06460
LOC_Os07g06560 LOC_Os07g06644 LOC_Os07g06700 LOC_Os07g06750 LOC_Os07g06760 LOC_Os07g06770 LOC_Os07g06800 LOC_Os07g06850 LOC_Os07g06890 LOC_Os07g06960 LOC_Os07g06980 LOC_Os07g06990 LOC_Os07g07000 LOC_Os07g07094 LOC_Os07g07140 LOC_Os07g07150 LOC_Os07g07160 LOC_Os07g07194 LOC_Os07g07260 LOC_Os07g07310 LOC_Os07g07320 LOC_Os07g07350 LOC_Os07g07360 LOC_Os07g07400 LOC_Os07g07430
LOC_Os07g07440 LOC_Os07g07450 LOC_Os07g07580 LOC_Os07g07590 LOC_Os07g07620 LOC_Os07g07630 LOC_Os07g07680 LOC_Os07g07709 LOC_Os07g07740 LOC_Os07g07800 LOC_Os07g07820 LOC_Os07g07890 LOC_Os07g07910 LOC_Os07g07990 LOC_Os07g08040 LOC_Os07g08050 LOC_Os07g08060 LOC_Os07g08070 LOC_Os07g08150 LOC_Os07g08160 LOC_Os07g08170 LOC_Os07g08180 LOC_Os07g08190 LOC_Os07g08260 LOC_Os07g08300
LOC_Os07g08320 LOC_Os07g08330 LOC_Os07g08380 LOC_Os07g08410 LOC_Os07g08430 LOC_Os07g08480 LOC_Os07g08490 LOC_Os07g08520 LOC_Os07g08530 LOC_Os07g08540 LOC_Os07g08570 LOC_Os07g08660 LOC_Os07g08669 LOC_Os07g08710 LOC_Os07g08810 LOC_Os07g08820 LOC_Os07g08890 LOC_Os07g08900 LOC_Os07g09060 LOC_Os07g09110 LOC_Os07g09120 LOC_Os07g09150 LOC_Os07g09320 LOC_Os07g09330 LOC_Os07g09420
LOC_Os07g09430 LOC_Os07g09480 LOC_Os07g09490 LOC_Os07g09590 LOC_Os07g09610 LOC_Os07g09630 LOC_Os07g09730 LOC_Os07g09814 LOC_Os07g09830 LOC_Os07g09840 LOC_Os07g09860 LOC_Os07g09960 LOC_Os07g09990 LOC_Os07g10000 LOC_Os07g10080 LOC_Os07g10120 LOC_Os07g10130 LOC_Os07g10150 LOC_Os07g10250 LOC_Os07g10300 LOC_Os07g10360 LOC_Os07g10370 LOC_Os07g10380 LOC_Os07g10400 LOC_Os07g10540
LOC_Os07g10590 LOC_Os07g10640 LOC_Os07g10660 LOC_Os07g10720 LOC_Os07g10830 LOC_Os07g10940 LOC_Os07g11000 LOC_Os07g11010 LOC_Os07g11030 LOC_Os07g11050 LOC_Os07g11110 LOC_Os07g11280 LOC_Os07g11340 LOC_Os07g11430 LOC_Os07g11450 LOC_Os07g11460 LOC_Os07g11530 LOC_Os07g11550 LOC_Os07g11560 LOC_Os07g11580 LOC_Os07g11710 LOC_Os07g11830 LOC_Os07g11980 LOC_Os07g12090 LOC_Os07g12110
LOC_Os07g12150 LOC_Os07g12160 LOC_Os07g12270 LOC_Os07g12280 LOC_Os07g12300 LOC_Os07g12320 LOC_Os07g12330 LOC_Os07g12340 LOC_Os07g12380 LOC_Os07g12410 LOC_Os07g12430 LOC_Os07g12440 LOC_Os07g12460 LOC_Os07g12480 LOC_Os07g12520 LOC_Os07g12570 LOC_Os07g12590 LOC_Os07g12610 LOC_Os07g12640 LOC_Os07g12650 LOC_Os07g12660 LOC_Os07g12700 LOC_Os07g12710 LOC_Os07g12720 LOC_Os07g12760
LOC_Os07g12790 LOC_Os07g12810 LOC_Os07g12900 LOC_Os07g12910 LOC_Os07g13010 LOC_Os07g13040 LOC_Os07g13200 LOC_Os07g13210 LOC_Os07g13360 LOC_Os07g13430 LOC_Os07g13460 LOC_Os07g13570 LOC_Os07g13580 LOC_Os07g13590 LOC_Os07g13600 LOC_Os07g13770 LOC_Os07g13780 LOC_Os07g13870 LOC_Os07g13880 LOC_Os07g13890 LOC_Os07g13900 LOC_Os07g13920 LOC_Os07g13930 LOC_Os07g13980 LOC_Os07g14040
LOC_Os07g14080 LOC_Os07g14180 LOC_Os07g14280 LOC_Os07g14310 LOC_Os07g14330 LOC_Os07g14350 LOC_Os07g14530 LOC_Os07g14620 LOC_Os07g14630 LOC_Os07g14640 LOC_Os07g14680 LOC_Os07g14810 LOC_Os07g14830 LOC_Os07g15090 LOC_Os07g15120 LOC_Os07g15160 LOC_Os07g15190 LOC_Os07g15280 LOC_Os07g15340 LOC_Os07g15350 LOC_Os07g15390 LOC_Os07g15430 LOC_Os07g15490 LOC_Os07g15500 LOC_Os07g15540
LOC_Os07g15550 LOC_Os07g15560 LOC_Os07g15580 LOC_Os07g15650 LOC_Os07g15670 LOC_Os07g15700 LOC_Os07g15800 LOC_Os07g15880 LOC_Os07g15990 LOC_Os07g16010 LOC_Os07g16040 LOC_Os07g16150 LOC_Os07g16210 LOC_Os07g16280 LOC_Os07g16330 LOC_Os07g16350 LOC_Os07g16440 LOC_Os07g16530 LOC_Os07g16540 LOC_Os07g16660 LOC_Os07g16780 LOC_Os07g16840 LOC_Os07g16960 LOC_Os07g16980 LOC_Os07g17060
LOC_Os07g17070 LOC_Os07g17140 LOC_Os07g17180 LOC_Os07g17320 LOC_Os07g17340 LOC_Os07g17360 LOC_Os07g17470 LOC_Os07g17490 LOC_Os07g17510 LOC_Os07g17520 LOC_Os07g17630 LOC_Os07g17689 LOC_Os07g17760 LOC_Os07g17770 LOC_Os07g17780 LOC_Os07g17900 LOC_Os07g17910 LOC_Os07g17950 LOC_Os07g18090 LOC_Os07g18100 LOC_Os07g18130 LOC_Os07g18140 LOC_Os07g18180 LOC_Os07g18210 LOC_Os07g18250
LOC_Os07g18290 LOC_Os07g18420 LOC_Os07g18510 LOC_Os07g18540 LOC_Os07g18560 LOC_Os07g18580 LOC_Os07g18710 LOC_Os07g18860 LOC_Os07g19080 LOC_Os07g19110 LOC_Os07g19190 LOC_Os07g19290 LOC_Os07g19310 LOC_Os07g19340 LOC_Os07g19390 LOC_Os07g19400 LOC_Os07g19494 LOC_Os07g19550 LOC_Os07g20140 LOC_Os07g20150 LOC_Os07g20210 LOC_Os07g20220 LOC_Os07g20230 LOC_Os07g20240 LOC_Os07g20250
LOC_Os07g20260 LOC_Os07g20310 LOC_Os07g20410 LOC_Os07g20450 LOC_Os07g20544 LOC_Os07g20840 LOC_Os07g21960 LOC_Os07g22024 LOC_Os07g22070 LOC_Os07g22210 LOC_Os07g22280 LOC_Os07g22300 LOC_Os07g22340 LOC_Os07g22390 LOC_Os07g22450 LOC_Os07g22460 LOC_Os07g22830 LOC_Os07g22870 LOC_Os07g22900 LOC_Os07g22940 LOC_Os07g22950 LOC_Os07g23110 LOC_Os07g23130 LOC_Os07g23169 LOC_Os07g23280
LOC_Os07g23300 LOC_Os07g23320 LOC_Os07g23390 LOC_Os07g23430 LOC_Os07g23440 LOC_Os07g23450 LOC_Os07g23460 LOC_Os07g23510 LOC_Os07g23560 LOC_Os07g23580 LOC_Os07g23590 LOC_Os07g23630 LOC_Os07g23680 LOC_Os07g23720 LOC_Os07g23760 LOC_Os07g23830 LOC_Os07g24000 LOC_Os07g24090 LOC_Os07g24150 LOC_Os07g24160 LOC_Os07g24170 LOC_Os07g24370 LOC_Os07g24630 LOC_Os07g24710 LOC_Os07g24730
LOC_Os07g24880 LOC_Os07g24930 LOC_Os07g24970 LOC_Os07g25070 LOC_Os07g25130 LOC_Os07g25140 LOC_Os07g25160 LOC_Os07g25310 LOC_Os07g25340 LOC_Os07g25370 LOC_Os07g25380 LOC_Os07g25410 LOC_Os07g25420 LOC_Os07g25430 LOC_Os07g25560 LOC_Os07g25570 LOC_Os07g25580 LOC_Os07g25620 LOC_Os07g25680 LOC_Os07g25690 LOC_Os07g25790 LOC_Os07g25830 LOC_Os07g26060 LOC_Os07g26140 LOC_Os07g26200
LOC_Os07g26240 LOC_Os07g26290 LOC_Os07g26380 LOC_Os07g26540 LOC_Os07g26570 LOC_Os07g26740 LOC_Os07g26770 LOC_Os07g26810 LOC_Os07g26890 LOC_Os07g26960 LOC_Os07g26974 LOC_Os07g26990 LOC_Os07g27030 LOC_Os07g27100 LOC_Os07g27110 LOC_Os07g27120 LOC_Os07g27140 LOC_Os07g27230 LOC_Os07g27290 LOC_Os07g27340 LOC_Os07g27390 LOC_Os07g27410 LOC_Os07g27430 LOC_Os07g27470 LOC_Os07g27540
LOC_Os07g27620 LOC_Os07g27630 LOC_Os07g27700 LOC_Os07g27710 LOC_Os07g27780 LOC_Os07g27790 LOC_Os07g27930 LOC_Os07g27980 LOC_Os07g28100 LOC_Os07g28230 LOC_Os07g28280 LOC_Os07g28360 LOC_Os07g28590 LOC_Os07g28690 LOC_Os07g28720 LOC_Os07g28790 LOC_Os07g28800 LOC_Os07g28810 LOC_Os07g28830 LOC_Os07g28840 LOC_Os07g28850 LOC_Os07g28860 LOC_Os07g28880 LOC_Os07g28890 LOC_Os07g28900
LOC_Os07g29180 LOC_Os07g29190 LOC_Os07g29200 LOC_Os07g29280 LOC_Os07g29320 LOC_Os07g29330 LOC_Os07g29400 LOC_Os07g29420 LOC_Os07g29430 LOC_Os07g29440 LOC_Os07g29480 LOC_Os07g29560 LOC_Os07g29580 LOC_Os07g29594 LOC_Os07g29640 LOC_Os07g29700 LOC_Os07g29710 LOC_Os07g29740 LOC_Os07g29810 LOC_Os07g29910 LOC_Os07g29920 LOC_Os07g30010 LOC_Os07g30110 LOC_Os07g30200 LOC_Os07g30210
LOC_Os07g30220 LOC_Os07g30260 LOC_Os07g30340 LOC_Os07g30369 LOC_Os07g30469 LOC_Os07g30494 LOC_Os07g30540 LOC_Os07g30620 LOC_Os07g30640 LOC_Os07g30650 LOC_Os07g30750 LOC_Os07g30790 LOC_Os07g30800 LOC_Os07g30810 LOC_Os07g30830 LOC_Os07g30900 LOC_Os07g31000 LOC_Os07g31010 LOC_Os07g31090 LOC_Os07g31200 LOC_Os07g31270 LOC_Os07g31340 LOC_Os07g31420 LOC_Os07g31430 LOC_Os07g31440
LOC_Os07g31500 LOC_Os07g31690 LOC_Os07g31720 LOC_Os07g31790 LOC_Os07g31900 LOC_Os07g31910 LOC_Os07g31940 LOC_Os07g32070 LOC_Os07g32080 LOC_Os07g32160 LOC_Os07g32210 LOC_Os07g32350 LOC_Os07g32400 LOC_Os07g32412 LOC_Os07g32420 LOC_Os07g32430 LOC_Os07g32440 LOC_Os07g32530 LOC_Os07g32550 LOC_Os07g32830 LOC_Os07g32890 LOC_Os07g32900 LOC_Os07g32950 LOC_Os07g32960 LOC_Os07g32990
LOC_Os07g33040 LOC_Os07g33050 LOC_Os07g33060 LOC_Os07g33070 LOC_Os07g33090 LOC_Os07g33100 LOC_Os07g33120 LOC_Os07g33170 LOC_Os07g33180 LOC_Os07g33210 LOC_Os07g33220 LOC_Os07g33240 LOC_Os07g33290 LOC_Os07g33330 LOC_Os07g33340 LOC_Os07g33380 LOC_Os07g33390 LOC_Os07g33420 LOC_Os07g33520 LOC_Os07g33630 LOC_Os07g33640 LOC_Os07g33680 LOC_Os07g33770 LOC_Os07g33910 LOC_Os07g33954
LOC_Os07g34050 LOC_Os07g34090 LOC_Os07g34120 LOC_Os07g34150 LOC_Os07g34230 LOC_Os07g34330 LOC_Os07g34380 LOC_Os07g34470 LOC_Os07g34660 LOC_Os07g34680 LOC_Os07g34730 LOC_Os07g34740 LOC_Os07g34880 LOC_Os07g34920 LOC_Os07g34950 LOC_Os07g35030 LOC_Os07g35090 LOC_Os07g35120 LOC_Os07g35130 LOC_Os07g35160 LOC_Os07g35170 LOC_Os07g35260 LOC_Os07g35310 LOC_Os07g35390 LOC_Os07g35400
LOC_Os07g35550 LOC_Os07g35630 LOC_Os07g35690 LOC_Os07g35720 LOC_Os07g35820 LOC_Os07g35840 LOC_Os07g35990 LOC_Os07g36000 LOC_Os07g36020 LOC_Os07g36080 LOC_Os07g36090 LOC_Os07g36130 LOC_Os07g36150 LOC_Os07g36220 LOC_Os07g36250 LOC_Os07g36260 LOC_Os07g36300 LOC_Os07g36320 LOC_Os07g36460 LOC_Os07g36465 LOC_Os07g36500 LOC_Os07g36670 LOC_Os07g36700 LOC_Os07g36720 LOC_Os07g36740
LOC_Os07g36840 LOC_Os07g36890 LOC_Os07g36910 LOC_Os07g36920 LOC_Os07g36930 LOC_Os07g36960 LOC_Os07g37020 LOC_Os07g37110 LOC_Os07g37220 LOC_Os07g37290 LOC_Os07g37330 LOC_Os07g37370 LOC_Os07g37400 LOC_Os07g37410 LOC_Os07g37420 LOC_Os07g37430 LOC_Os07g37470 LOC_Os07g37490 LOC_Os07g37500 LOC_Os07g37520 LOC_Os07g37570 LOC_Os07g37790 LOC_Os07g37820 LOC_Os07g37940 LOC_Os07g37960
LOC_Os07g38010 LOC_Os07g38100 LOC_Os07g38150 LOC_Os07g38160 LOC_Os07g38190 LOC_Os07g38200 LOC_Os07g38220 LOC_Os07g38250 LOC_Os07g38290 LOC_Os07g38310 LOC_Os07g38350 LOC_Os07g38360 LOC_Os07g38370 LOC_Os07g38390 LOC_Os07g38540 LOC_Os07g38600 LOC_Os07g38664 LOC_Os07g38720 LOC_Os07g38750 LOC_Os07g38760 LOC_Os07g38850 LOC_Os07g38860 LOC_Os07g38880 LOC_Os07g38900 LOC_Os07g38910
LOC_Os07g38940 LOC_Os07g39040 LOC_Os07g39060 LOC_Os07g39070 LOC_Os07g39080 LOC_Os07g39114 LOC_Os07g39130 LOC_Os07g39260 LOC_Os07g39310 LOC_Os07g39380 LOC_Os07g39400 LOC_Os07g39450 LOC_Os07g39520 LOC_Os07g39530 LOC_Os07g39560 LOC_Os07g39570 LOC_Os07g39620 LOC_Os07g39630 LOC_Os07g39700 LOC_Os07g39720 LOC_Os07g39730 LOC_Os07g39760 LOC_Os07g39790 LOC_Os07g39830 LOC_Os07g39900
LOC_Os07g39960 LOC_Os07g39990 LOC_Os07g40030 LOC_Os07g40090 LOC_Os07g40180 LOC_Os07g40200 LOC_Os07g40210 LOC_Os07g40320 LOC_Os07g40390 LOC_Os07g40470 LOC_Os07g40510 LOC_Os07g40520 LOC_Os07g40530 LOC_Os07g40550 LOC_Os07g40570 LOC_Os07g40580 LOC_Os07g40600 LOC_Os07g40620 LOC_Os07g40700 LOC_Os07g40730 LOC_Os07g40740 LOC_Os07g40790 LOC_Os07g40800 LOC_Os07g40820 LOC_Os07g40920
LOC_Os07g40930 LOC_Os07g41080 LOC_Os07g41120 LOC_Os07g41140 LOC_Os07g41170 LOC_Os07g41180 LOC_Os07g41190 LOC_Os07g41210 LOC_Os07g41220 LOC_Os07g41260 LOC_Os07g41320 LOC_Os07g41330 LOC_Os07g41370 LOC_Os07g41380 LOC_Os07g41390 LOC_Os07g41420 LOC_Os07g41460 LOC_Os07g41550 LOC_Os07g41564 LOC_Os07g41570 LOC_Os07g41580 LOC_Os07g41680 LOC_Os07g41710 LOC_Os07g41730 LOC_Os07g41750
LOC_Os07g41800 LOC_Os07g41830 LOC_Os07g42104 LOC_Os07g42150 LOC_Os07g42160 LOC_Os07g42170 LOC_Os07g42280 LOC_Os07g42310 LOC_Os07g42354 LOC_Os07g42390 LOC_Os07g42395 LOC_Os07g42400 LOC_Os07g42450 LOC_Os07g42470 LOC_Os07g42500 LOC_Os07g42560 LOC_Os07g42570 LOC_Os07g42600 LOC_Os07g42610 LOC_Os07g42632 LOC_Os07g42714 LOC_Os07g42800 LOC_Os07g42820 LOC_Os07g42834 LOC_Os07g42950
LOC_Os07g42994 LOC_Os07g43030 LOC_Os07g43060 LOC_Os07g43080 LOC_Os07g43120 LOC_Os07g43180 LOC_Os07g43210 LOC_Os07g43260 LOC_Os07g43360 LOC_Os07g43420 LOC_Os07g43440 LOC_Os07g43500 LOC_Os07g43510 LOC_Os07g43560 LOC_Os07g43630 LOC_Os07g43660 LOC_Os07g43690 LOC_Os07g43750 LOC_Os07g43820 LOC_Os07g43830 LOC_Os07g43840 LOC_Os07g43860 LOC_Os07g43900 LOC_Os07g43925 LOC_Os07g43980
LOC_Os07g44004 LOC_Os07g44050 LOC_Os07g44100 LOC_Os07g44170 LOC_Os07g44190 LOC_Os07g44299 LOC_Os07g44310 LOC_Os07g44320 LOC_Os07g44350 LOC_Os07g44360 LOC_Os07g44390 LOC_Os07g44560 LOC_Os07g44630 LOC_Os07g44640 LOC_Os07g44700 LOC_Os07g44730 LOC_Os07g44740 LOC_Os07g44800 LOC_Os07g44810 LOC_Os07g44850 LOC_Os07g44900 LOC_Os07g44940 LOC_Os07g44950 LOC_Os07g44990 LOC_Os07g45080
LOC_Os07g45100 LOC_Os07g45120 LOC_Os07g45140 LOC_Os07g45160 LOC_Os07g45170 LOC_Os07g45194 LOC_Os07g45195 LOC_Os07g45210 LOC_Os07g45250 LOC_Os07g45290 LOC_Os07g45300 LOC_Os07g45310 LOC_Os07g45320 LOC_Os07g45360 LOC_Os07g45370 LOC_Os07g45470 LOC_Os07g45490 LOC_Os07g45560 LOC_Os07g45720 LOC_Os07g45730 LOC_Os07g45770 LOC_Os07g45800 LOC_Os07g45810 LOC_Os07g45830 LOC_Os07g45840
LOC_Os07g45860 LOC_Os07g46039 LOC_Os07g46100 LOC_Os07g46300 LOC_Os07g46360 LOC_Os07g46390 LOC_Os07g46420 LOC_Os07g46460 LOC_Os07g46470 LOC_Os07g46500 LOC_Os07g46510 LOC_Os07g46540 LOC_Os07g46580 LOC_Os07g46600 LOC_Os07g46610 LOC_Os07g46620 LOC_Os07g46690 LOC_Os07g46720 LOC_Os07g46730 LOC_Os07g46740 LOC_Os07g46750 LOC_Os07g46760 LOC_Os07g46800 LOC_Os07g46810 LOC_Os07g47040
LOC_Os07g47150 LOC_Os07g47180 LOC_Os07g47194 LOC_Os07g47280 LOC_Os07g47290 LOC_Os07g47300 LOC_Os07g47320 LOC_Os07g47370 LOC_Os07g47380 LOC_Os07g47420 LOC_Os07g47470 LOC_Os07g47480 LOC_Os07g47520 LOC_Os07g47580 LOC_Os07g47640 LOC_Os07g47720 LOC_Os07g47780 LOC_Os07g47790 LOC_Os07g47900 LOC_Os07g48070 LOC_Os07g48190 LOC_Os07g48300 LOC_Os07g48330 LOC_Os07g48440 LOC_Os07g48470
LOC_Os07g48480 LOC_Os07g48570 LOC_Os07g48690 LOC_Os07g48750 LOC_Os07g48840 LOC_Os07g48850 LOC_Os07g48870 LOC_Os07g48890 LOC_Os07g48950 LOC_Os07g49020 LOC_Os07g49070 LOC_Os07g49150 LOC_Os07g49180 LOC_Os07g49200 LOC_Os07g49220 LOC_Os07g49230 LOC_Os07g49260 LOC_Os07g49310 LOC_Os07g49390 LOC_Os07g49410 LOC_Os07g49460 LOC_Os07g49530 LOC_Os08g01200 LOC_Os08g01230 LOC_Os08g01280
LOC_Os08g01320 LOC_Os08g01440 LOC_Os08g01460 LOC_Os08g01600 LOC_Os08g01610 LOC_Os08g01650 LOC_Os08g01660 LOC_Os08g01770 LOC_Os08g01794 LOC_Os08g01840 LOC_Os08g01859 LOC_Os08g01870 LOC_Os08g01900 LOC_Os08g01930 LOC_Os08g02030 LOC_Os08g02080 LOC_Os08g02140 LOC_Os08g02150 LOC_Os08g02200 LOC_Os08g02204 LOC_Os08g02260 LOC_Os08g02340 LOC_Os08g02354 LOC_Os08g02400 LOC_Os08g02410
LOC_Os08g02530 LOC_Os08g02560 LOC_Os08g02580 LOC_Os08g02590 LOC_Os08g02610 LOC_Os08g02640 LOC_Os08g02650 LOC_Os08g02680 LOC_Os08g02800 LOC_Os08g02840 LOC_Os08g02900 LOC_Os08g02904 LOC_Os08g02950 LOC_Os08g02980 LOC_Os08g03060 LOC_Os08g03170 LOC_Os08g03180 LOC_Os08g03430 LOC_Os08g03450 LOC_Os08g03460 LOC_Os08g03510 LOC_Os08g03520 LOC_Os08g03530 LOC_Os08g03550 LOC_Os08g03579
LOC_Os08g03590 LOC_Os08g03620 LOC_Os08g03630 LOC_Os08g03670 LOC_Os08g03710 LOC_Os08g03760 LOC_Os08g03780 LOC_Os08g03790 LOC_Os08g03830 LOC_Os08g03990 LOC_Os08g04150 LOC_Os08g04170 LOC_Os08g04200 LOC_Os08g04220 LOC_Os08g04260 LOC_Os08g04280 LOC_Os08g04360 LOC_Os08g04440 LOC_Os08g04610 LOC_Os08g04700 LOC_Os08g04720 LOC_Os08g04770 LOC_Os08g04800 LOC_Os08g04830 LOC_Os08g04850
LOC_Os08g04870 LOC_Os08g04920 LOC_Os08g04939 LOC_Os08g04970 LOC_Os08g05010 LOC_Os08g05020 LOC_Os08g05090 LOC_Os08g05140 LOC_Os08g05260 LOC_Os08g05270 LOC_Os08g05280 LOC_Os08g05290 LOC_Os08g05300 LOC_Os08g05430 LOC_Os08g05470 LOC_Os08g05480 LOC_Os08g05490 LOC_Os08g05530 LOC_Os08g05540 LOC_Os08g05550 LOC_Os08g05570 LOC_Os08g05610 LOC_Os08g05650 LOC_Os08g05660 LOC_Os08g05780
LOC_Os08g05810 LOC_Os08g05820 LOC_Os08g05880 LOC_Os08g05900 LOC_Os08g05990 LOC_Os08g06020 LOC_Os08g06040 LOC_Os08g06070 LOC_Os08g06130 LOC_Os08g06160 LOC_Os08g06200 LOC_Os08g06220 LOC_Os08g06260 LOC_Os08g06330 LOC_Os08g06344 LOC_Os08g06360 LOC_Os08g06474 LOC_Os08g06490 LOC_Os08g06500 LOC_Os08g06520 LOC_Os08g06600 LOC_Os08g06630 LOC_Os08g06810 LOC_Os08g06830 LOC_Os08g06840
LOC_Os08g06870 LOC_Os08g06880 LOC_Os08g07000 LOC_Os08g07020 LOC_Os08g07040 LOC_Os08g07170 LOC_Os08g07300 LOC_Os08g07480 LOC_Os08g07490 LOC_Os08g07520 LOC_Os08g07530 LOC_Os08g07590 LOC_Os08g07640 LOC_Os08g07790 LOC_Os08g07840 LOC_Os08g07850 LOC_Os08g07880 LOC_Os08g07960 LOC_Os08g08060 LOC_Os08g08160 LOC_Os08g08170 LOC_Os08g08220 LOC_Os08g08230 LOC_Os08g08260 LOC_Os08g08270
LOC_Os08g08310 LOC_Os08g08400 LOC_Os08g08420 LOC_Os08g08500 LOC_Os08g08570 LOC_Os08g08655 LOC_Os08g08790 LOC_Os08g08830 LOC_Os08g08890 LOC_Os08g08950 LOC_Os08g09100 LOC_Os08g09170 LOC_Os08g09180 LOC_Os08g09230 LOC_Os08g09320 LOC_Os08g09350 LOC_Os08g09360 LOC_Os08g09370 LOC_Os08g09450 LOC_Os08g09640 LOC_Os08g09650 LOC_Os08g09680 LOC_Os08g09790 LOC_Os08g09830 LOC_Os08g09900
LOC_Os08g09930 LOC_Os08g10010 LOC_Os08g10150 LOC_Os08g10240 LOC_Os08g10244 LOC_Os08g10250 LOC_Os08g10410 LOC_Os08g10470 LOC_Os08g10530 LOC_Os08g10560 LOC_Os08g10570 LOC_Os08g10620 LOC_Os08g10649 LOC_Os08g10730 LOC_Os08g10740 LOC_Os08g10790 LOC_Os08g11050 LOC_Os08g11060 LOC_Os08g11290 LOC_Os08g11410 LOC_Os08g11760 LOC_Os08g11810 LOC_Os08g11920 LOC_Os08g11970 LOC_Os08g12080
LOC_Os08g12100 LOC_Os08g12110 LOC_Os08g12220 LOC_Os08g12350 LOC_Os08g12460 LOC_Os08g12630 LOC_Os08g12670 LOC_Os08g12680 LOC_Os08g12840 LOC_Os08g12850 LOC_Os08g12960 LOC_Os08g13030 LOC_Os08g13060 LOC_Os08g13070 LOC_Os08g13090 LOC_Os08g13110 LOC_Os08g13240 LOC_Os08g13250 LOC_Os08g13300 LOC_Os08g13450 LOC_Os08g13480 LOC_Os08g13490 LOC_Os08g13530 LOC_Os08g13580 LOC_Os08g13600
LOC_Os08g13670 LOC_Os08g13690 LOC_Os08g13730 LOC_Os08g13770 LOC_Os08g13780 LOC_Os08g13810 LOC_Os08g13820 LOC_Os08g13860 LOC_Os08g13890 LOC_Os08g13905 LOC_Os08g13980 LOC_Os08g13990 LOC_Os08g14020 LOC_Os08g14170 LOC_Os08g14220 LOC_Os08g14250 LOC_Os08g14300 LOC_Os08g14310 LOC_Os08g14370 LOC_Os08g14420 LOC_Os08g14490 LOC_Os08g14550 LOC_Os08g14600 LOC_Os08g14760 LOC_Os08g14790
LOC_Os08g14900 LOC_Os08g14970 LOC_Os08g15000 LOC_Os08g15070 LOC_Os08g15080 LOC_Os08g15170 LOC_Os08g15230 LOC_Os08g15340 LOC_Os08g15430 LOC_Os08g15450 LOC_Os08g15600 LOC_Os08g15620 LOC_Os08g15960 LOC_Os08g15970 LOC_Os08g16030 LOC_Os08g16060 LOC_Os08g16130 LOC_Os08g16150 LOC_Os08g16170 LOC_Os08g16400 LOC_Os08g16410 LOC_Os08g16420 LOC_Os08g16470 LOC_Os08g16610 LOC_Os08g16630
LOC_Os08g16670 LOC_Os08g16680 LOC_Os08g16700 LOC_Os08g16740 LOC_Os08g16780 LOC_Os08g16800 LOC_Os08g16910 LOC_Os08g16950 LOC_Os08g17000 LOC_Os08g17050 LOC_Os08g17060 LOC_Os08g17080 LOC_Os08g17130 LOC_Os08g17140 LOC_Os08g17270 LOC_Os08g17320 LOC_Os08g17350 LOC_Os08g17380 LOC_Os08g17430 LOC_Os08g17450 LOC_Os08g17620 LOC_Os08g17630 LOC_Os08g17900 LOC_Os08g18030 LOC_Os08g18044
LOC_Os08g18060 LOC_Os08g18070 LOC_Os08g18110 LOC_Os08g18860 LOC_Os08g19000 LOC_Os08g19105 LOC_Os08g19200 LOC_Os08g19230 LOC_Os08g19240 LOC_Os08g19310 LOC_Os08g19374 LOC_Os08g19410 LOC_Os08g19660 LOC_Os08g19790 LOC_Os08g19820 LOC_Os08g19850 LOC_Os08g19880 LOC_Os08g19930 LOC_Os08g20020 LOC_Os08g20100 LOC_Os08g20120 LOC_Os08g20310 LOC_Os08g20359 LOC_Os08g20379 LOC_Os08g20420
LOC_Os08g20440 LOC_Os08g20492 LOC_Os08g20610 LOC_Os08g20630 LOC_Os08g20750 LOC_Os08g20820 LOC_Os08g20937 LOC_Os08g21280 LOC_Os08g21360 LOC_Os08g21370 LOC_Os08g21450 LOC_Os08g21554 LOC_Os08g21770 LOC_Os08g21790 LOC_Os08g21869 LOC_Os08g21900 LOC_Os08g21940 LOC_Os08g22018 LOC_Os08g22020 LOC_Os08g22130 LOC_Os08g22170 LOC_Os08g22300 LOC_Os08g22354 LOC_Os08g22400 LOC_Os08g22550
LOC_Os08g22600 LOC_Os08g22620 LOC_Os08g22930 LOC_Os08g22950 LOC_Os08g22980 LOC_Os08g23030 LOC_Os08g23040 LOC_Os08g23060 LOC_Os08g23100 LOC_Os08g23110 LOC_Os08g23160 LOC_Os08g23189 LOC_Os08g23220 LOC_Os08g23240 LOC_Os08g23260 LOC_Os08g23350 LOC_Os08g23440 LOC_Os08g23460 LOC_Os08g23550 LOC_Os08g23600 LOC_Os08g23670 LOC_Os08g23680 LOC_Os08g23690 LOC_Os08g23730 LOC_Os08g23740
LOC_Os08g23780 LOC_Os08g23820 LOC_Os08g23880 LOC_Os08g23900 LOC_Os08g24070 LOC_Os08g24090 LOC_Os08g24110 LOC_Os08g24130 LOC_Os08g24210 LOC_Os08g24360 LOC_Os08g24370 LOC_Os08g24500 LOC_Os08g24550 LOC_Os08g24740 LOC_Os08g24760 LOC_Os08g24810 LOC_Os08g25040 LOC_Os08g25080 LOC_Os08g25230 LOC_Os08g25340 LOC_Os08g25380 LOC_Os08g25390 LOC_Os08g25430 LOC_Os08g25450 LOC_Os08g25460
LOC_Os08g25470 LOC_Os08g25710 LOC_Os08g25760 LOC_Os08g25780 LOC_Os08g25830 LOC_Os08g26040 LOC_Os08g26080 LOC_Os08g26160 LOC_Os08g26270 LOC_Os08g26280 LOC_Os08g26460 LOC_Os08g26470 LOC_Os08g26490 LOC_Os08g26530 LOC_Os08g26680 LOC_Os08g26810 LOC_Os08g26920 LOC_Os08g26960 LOC_Os08g27060 LOC_Os08g27070 LOC_Os08g27090 LOC_Os08g27100 LOC_Os08g27140 LOC_Os08g27240 LOC_Os08g27250
LOC_Os08g27290 LOC_Os08g27330 LOC_Os08g27390 LOC_Os08g27410 LOC_Os08g27440 LOC_Os08g27550 LOC_Os08g27630 LOC_Os08g27660 LOC_Os08g27674 LOC_Os08g27710 LOC_Os08g27880 LOC_Os08g28030 LOC_Os08g28090 LOC_Os08g28120 LOC_Os08g28180 LOC_Os08g28200 LOC_Os08g28690 LOC_Os08g28710 LOC_Os08g28740 LOC_Os08g28790 LOC_Os08g28800 LOC_Os08g28810 LOC_Os08g28870 LOC_Os08g28890 LOC_Os08g28980
LOC_Os08g29124 LOC_Os08g29320 LOC_Os08g29340 LOC_Os08g29370 LOC_Os08g29430 LOC_Os08g29520 LOC_Os08g29560 LOC_Os08g29580 LOC_Os08g29615 LOC_Os08g29650 LOC_Os08g29669 LOC_Os08g29690 LOC_Os08g29740 LOC_Os08g29790 LOC_Os08g29900 LOC_Os08g30180 LOC_Os08g30230 LOC_Os08g30290 LOC_Os08g30360 LOC_Os08g30430 LOC_Os08g30460 LOC_Os08g30500 LOC_Os08g30634 LOC_Os08g30690 LOC_Os08g30750
LOC_Os08g30770 LOC_Os08g30810 LOC_Os08g30830 LOC_Os08g30870 LOC_Os08g30910 LOC_Os08g30980 LOC_Os08g31070 LOC_Os08g31080 LOC_Os08g31090 LOC_Os08g31110 LOC_Os08g31180 LOC_Os08g31200 LOC_Os08g31260 LOC_Os08g31270 LOC_Os08g31300 LOC_Os08g31390 LOC_Os08g31460 LOC_Os08g31480 LOC_Os08g31550 LOC_Os08g31590 LOC_Os08g31630 LOC_Os08g31740 LOC_Os08g31769 LOC_Os08g31800 LOC_Os08g31810
LOC_Os08g31814 LOC_Os08g31840 LOC_Os08g31860 LOC_Os08g31880 LOC_Os08g31900 LOC_Os08g31930 LOC_Os08g31940 LOC_Os08g31950 LOC_Os08g31970 LOC_Os08g31990 LOC_Os08g32060 LOC_Os08g32090 LOC_Os08g32110 LOC_Os08g32130 LOC_Os08g32310 LOC_Os08g32330 LOC_Os08g32340 LOC_Os08g32350 LOC_Os08g32360 LOC_Os08g32370 LOC_Os08g32380 LOC_Os08g32390 LOC_Os08g32400 LOC_Os08g32410 LOC_Os08g32420
LOC_Os08g32430 LOC_Os08g32540 LOC_Os08g32570 LOC_Os08g32600 LOC_Os08g32610 LOC_Os08g32680 LOC_Os08g32710 LOC_Os08g32750 LOC_Os08g32780 LOC_Os08g32800 LOC_Os08g32820 LOC_Os08g32900 LOC_Os08g32990 LOC_Os08g33010 LOC_Os08g33030 LOC_Os08g33100 LOC_Os08g33120 LOC_Os08g33140 LOC_Os08g33154 LOC_Os08g33200 LOC_Os08g33370 LOC_Os08g33400 LOC_Os08g33460 LOC_Os08g33470 LOC_Os08g33620
LOC_Os08g33650 LOC_Os08g33700 LOC_Os08g33720 LOC_Os08g33730 LOC_Os08g33740 LOC_Os08g33880 LOC_Os08g33900 LOC_Os08g33920 LOC_Os08g33960 LOC_Os08g34040 LOC_Os08g34160 LOC_Os08g34240 LOC_Os08g34270 LOC_Os08g34290 LOC_Os08g34340 LOC_Os08g34370 LOC_Os08g34410 LOC_Os08g34430 LOC_Os08g34450 LOC_Os08g34490 LOC_Os08g34620 LOC_Os08g34640 LOC_Os08g34680 LOC_Os08g34690 LOC_Os08g34730
LOC_Os08g34740 LOC_Os08g34750 LOC_Os08g34790 LOC_Os08g34830 LOC_Os08g34850 LOC_Os08g34860 LOC_Os08g34890 LOC_Os08g34910 LOC_Os08g34940 LOC_Os08g34990 LOC_Os08g35060 LOC_Os08g35140 LOC_Os08g35240 LOC_Os08g35430 LOC_Os08g35460 LOC_Os08g35490 LOC_Os08g35530 LOC_Os08g35550 LOC_Os08g35680 LOC_Os08g35700 LOC_Os08g35790 LOC_Os08g35830 LOC_Os08g35880 LOC_Os08g35930 LOC_Os08g35960
LOC_Os08g35970 LOC_Os08g35980 LOC_Os08g36020 LOC_Os08g36050 LOC_Os08g36090 LOC_Os08g36179 LOC_Os08g36230 LOC_Os08g36240 LOC_Os08g36270 LOC_Os08g36380 LOC_Os08g36410 LOC_Os08g36570 LOC_Os08g36680 LOC_Os08g36690 LOC_Os08g36700 LOC_Os08g36790 LOC_Os08g36800 LOC_Os08g36810 LOC_Os08g36960 LOC_Os08g37080 LOC_Os08g37130 LOC_Os08g37240 LOC_Os08g37250 LOC_Os08g37280 LOC_Os08g37290
LOC_Os08g37310 LOC_Os08g37320 LOC_Os08g37345 LOC_Os08g37380 LOC_Os08g37750 LOC_Os08g37810 LOC_Os08g37904 LOC_Os08g37920 LOC_Os08g37940 LOC_Os08g37950 LOC_Os08g37960 LOC_Os08g38050 LOC_Os08g38160 LOC_Os08g38289 LOC_Os08g38330 LOC_Os08g38350 LOC_Os08g38360 LOC_Os08g38450 LOC_Os08g38490 LOC_Os08g38500 LOC_Os08g38570 LOC_Os08g38640 LOC_Os08g38660 LOC_Os08g38670 LOC_Os08g38680
